UMP biosynthesis via salvage pathway in Acetobacter orientalis

Class: Pyrimidine metabolism. Proteins placed by automatic annotation (unreviewed entries).

Sub-pathway: UMP from uracil
Step 1 of 1: uracil phosphoribosyltransferase (EC 2.4.2.9). Genes: upp (Abor_006_050, A0A2Z5ZFB2)
  UMP + diphosphate = 5-phospho-alpha-D-ribose 1-diphosphate + uracil [RHEA:13017]
